Organism: Oryza minuta

Inferred computationally, by protein orthology, from the curated rice pathway; names of forms and residue numbers follow that pathway's proteins.

Steps (the source gives no order):

Step 1: Pantothenate kinase
Equation: PanK + ATP -> ADP + PPanK
Location: cytosol
Enzyme or catalyst: Pantothenate kinase.
Where:
  PanK = (R)-pantothenate
  PPanK = (R)-4'-phosphonatopantothenate(3-)
  Pantothenate kinase. = any of Homologues of pantothenate kinase 4 (LOC_OS06G21980.1), Homologues of pantothenate kinase (LOC_OS09G36270.1), Homologues of pantothenate kinase (LOC_OS09G32820.1)
  Homologues of pantothenate kinase 4 (LOC_OS06G21980.1) = any of MiLcomp133176_c0_seq1, MiLcomp133176_c0_seq2, MiLcomp133176_c0_seq3, MiLcomp133176_c0_seq4, MiLcomp133176_c0_seq5
  Homologues of pantothenate kinase (LOC_OS09G36270.1) = any of MiLcomp142502_c0_seq1, MiLcomp137506_c0_seq1
  Homologues of pantothenate kinase (LOC_OS09G32820.1) = any of MiLcomp141545_c0_seq14, MiLcomp141545_c0_seq10, MiLcomp141545_c0_seq22, MiLcomp141545_c0_seq23, MiLcomp141545_c0_seq17, MiLcomp141545_c0_seq21, MiLcomp141545_c0_seq19, MiLcomp139078_c0_seq1, MiLcomp141545_c0_seq24, MiLcomp139078_c0_seq7, MiLcomp141545_c0_seq13, MiLcomp139078_c0_seq3, MiLcomp141545_c0_seq8, MiLcomp141545_c0_seq2, MiLcomp141545_c0_seq25, MiLcomp141545_c0_seq12, MiLcomp141545_c0_seq15, MiLcomp141545_c0_seq16, MiLcomp141545_c0_seq11, MiLcomp141545_c0_seq26, MiLcomp141545_c0_seq9, MiLcomp139078_c0_seq4, MiLcomp139078_c0_seq2, MiLcomp141545_c0_seq3, MiLcomp141545_c0_seq18, MiLcomp141545_c0_seq6, MiLcomp141545_c0_seq5, MiLcomp141545_c0_seq7, MiLcomp141545_c0_seq4, MiLcomp139078_c0_seq5, MiLcomp141545_c0_seq20, MiLcomp139078_c0_seq6, MiLcomp139078_c0_seq8, MiLcomp141545_c0_seq1

Step 2: Pantetheine-phosphate adenylyltransferase
Equation: ATP + PPANT -> DP-CoA + PPi
Location: cytosol
Enzyme or catalyst: Homologues of Pantetheine-phosphate adenylyltransferase (LOC_OS03G42730.1)
Where:
  PPANT = D-pantetheine 4'-phosphate(2-)
  DP-CoA = 3'-dephospho-CoA(2-)
  Homologues of Pantetheine-phosphate adenylyltransferase (LOC_OS03G42730.1) = any of MiLcomp137805_c0_seq1, MiLcomp131720_c0_seq2, MiLcomp137805_c0_seq8, MiLcomp311694_c0_seq1, MiLcomp131720_c0_seq1, MiLcomp121691_c0_seq3, MiLcomp137805_c0_seq9, MiLcomp33994_c0_seq1, MiLcomp137805_c0_seq12, MiLcomp82007_c0_seq2, MiLcomp137805_c0_seq5, MiLcomp3418481_c0_seq1, MiLcomp137805_c0_seq13, MiLcomp109440_c0_seq1, MiLcomp142687_c0_seq1, MiLcomp137805_c0_seq11, MiLcomp77611_c0_seq1, MiLcomp137805_c0_seq16, MiLcomp104451_c0_seq1, MiLcomp142687_c0_seq2, MiLcomp137805_c0_seq4, MiLcomp131472_c0_seq2, MiLcomp137805_c0_seq10, MiLcomp81644_c0_seq1, MiLcomp137805_c0_seq3, MiLcomp137805_c0_seq2, MiLcomp143232_c0_seq1, MiLcomp2494131_c0_seq1, MiLcomp92443_c0_seq1, MiLcomp134149_c0_seq2, MiLcomp98687_c1_seq1, MiLcomp139553_c0_seq1, MiLcomp121691_c0_seq7, MiLcomp121691_c0_seq5, MiLcomp2763774_c0_seq1, MiLcomp137805_c0_seq7, MiLcomp109440_c0_seq2, MiLcomp137805_c0_seq14, MiLcomp121691_c0_seq1, MiLcomp131472_c0_seq1, MiLcomp6585412_c0_seq1, MiLcomp137805_c0_seq6, MiLcomp137805_c0_seq15, MiLcomp131720_c0_seq4

Genes (85): MiLcomp104451_c0_seq1, MiLcomp109440_c0_seq1, MiLcomp109440_c0_seq2, MiLcomp121691_c0_seq1, MiLcomp121691_c0_seq3, MiLcomp121691_c0_seq5, MiLcomp121691_c0_seq7, MiLcomp131472_c0_seq1, MiLcomp131472_c0_seq2, MiLcomp131720_c0_seq1, MiLcomp131720_c0_seq2, MiLcomp131720_c0_seq4, MiLcomp133176_c0_seq1, MiLcomp133176_c0_seq2, MiLcomp133176_c0_seq3, MiLcomp133176_c0_seq4, MiLcomp133176_c0_seq5, MiLcomp134149_c0_seq2, MiLcomp137506_c0_seq1, MiLcomp137805_c0_seq1, MiLcomp137805_c0_seq10, MiLcomp137805_c0_seq11, MiLcomp137805_c0_seq12, MiLcomp137805_c0_seq13, MiLcomp137805_c0_seq14, MiLcomp137805_c0_seq15, MiLcomp137805_c0_seq16, MiLcomp137805_c0_seq2, MiLcomp137805_c0_seq3, MiLcomp137805_c0_seq4, MiLcomp137805_c0_seq5, MiLcomp137805_c0_seq6, MiLcomp137805_c0_seq7, MiLcomp137805_c0_seq8, MiLcomp137805_c0_seq9, MiLcomp139078_c0_seq1, MiLcomp139078_c0_seq2, MiLcomp139078_c0_seq3, MiLcomp139078_c0_seq4, MiLcomp139078_c0_seq5, MiLcomp139078_c0_seq6, MiLcomp139078_c0_seq7, MiLcomp139078_c0_seq8, MiLcomp139553_c0_seq1, MiLcomp141545_c0_seq1, MiLcomp141545_c0_seq10, MiLcomp141545_c0_seq11, MiLcomp141545_c0_seq12, MiLcomp141545_c0_seq13, MiLcomp141545_c0_seq14, MiLcomp141545_c0_seq15, MiLcomp141545_c0_seq16, MiLcomp141545_c0_seq17, MiLcomp141545_c0_seq18, MiLcomp141545_c0_seq19, MiLcomp141545_c0_seq2, MiLcomp141545_c0_seq20, MiLcomp141545_c0_seq21, MiLcomp141545_c0_seq22, MiLcomp141545_c0_seq23, MiLcomp141545_c0_seq24, MiLcomp141545_c0_seq25, MiLcomp141545_c0_seq26, MiLcomp141545_c0_seq3, MiLcomp141545_c0_seq4, MiLcomp141545_c0_seq5, MiLcomp141545_c0_seq6, MiLcomp141545_c0_seq7, MiLcomp141545_c0_seq8, MiLcomp141545_c0_seq9, MiLcomp142502_c0_seq1, MiLcomp142687_c0_seq1, MiLcomp142687_c0_seq2, MiLcomp143232_c0_seq1, MiLcomp2494131_c0_seq1, MiLcomp2763774_c0_seq1, MiLcomp311694_c0_seq1, MiLcomp33994_c0_seq1, MiLcomp3418481_c0_seq1, MiLcomp6585412_c0_seq1, MiLcomp77611_c0_seq1, MiLcomp81644_c0_seq1, MiLcomp82007_c0_seq2, MiLcomp92443_c0_seq1, MiLcomp98687_c1_seq1

Name of the pathway: Pantothenate and coenzyme A biosynthesis III
Plant Reactome R-OMI-1119394

Part of: Cofactor biosyntheses